One subsystem of AGORA2 Cellulomonas massiliensis MGYG HGUT 01416, a genome-scale metabolic model of Cellulomonas massiliensis MGYG HGUT 01416, version 2.01: 11 reactions and 12 genes.

reaction | equation | compartment | EC | gene rule | PMID
adenylsuccinate lyase | N6-(1,2-Dicarboxyethyl)-AMP <-> AMP + Fumarate | cytosol | 4.3.2.2 | Cellulomonas_massiliensis_MGYG_HGUT_01416__.RAST.CDS.710 | -
adenylosuccinate lyase | (S)-2-[5-Amino-1-(5-phospho-D-ribosyl)imidazole-4-carboxamido]succinate <-> 5-Amino-1-(5-Phospho-D-ribosyl)imidazole-4-carboxamide + Fumarate | cytosol | 4.3.2.2 | Cellulomonas_massiliensis_MGYG_HGUT_01416__.RAST.CDS.710 | -
Phosphoribosylaminoimidazolecarboxamide Formyltransferase | 10-Formyltetrahydrofolate + 5-Amino-1-(5-Phospho-D-ribosyl)imidazole-4-carboxamide <-> 5-Formamido-1-(5-phospho-D-ribosyl)imidazole-4-carboxamide + 5,6,7,8-Tetrahydrofolate | cytosol | 2.1.2.3 | Cellulomonas_massiliensis_MGYG_HGUT_01416__.RAST.CDS.1683 and Cellulomonas_massiliensis_MGYG_HGUT_01416__.RAST.CDS.1683 | -
IMP Cyclohydrolase | Water + IMP <-> 5-Formamido-1-(5-phospho-D-ribosyl)imidazole-4-carboxamide | cytosol | 2.1.2.3, 3.5.4.10 | Cellulomonas_massiliensis_MGYG_HGUT_01416__.RAST.CDS.1683 and Cellulomonas_massiliensis_MGYG_HGUT_01416__.RAST.CDS.1683 | -
Glutamine Phosphoribosyldiphosphate Amidotransferase | L-glutamine + Water + 5-Phospho-alpha-D-ribose 1-diphosphate -> L-glutamate + Diphosphate + 5-Phospho-beta-D-ribosylamine | cytosol | 2.4.2.14 | Cellulomonas_massiliensis_MGYG_HGUT_01416__.RAST.CDS.330 | -
phosphoribosylglycinamide synthetase | ATP + Glycine + 5-Phospho-beta-D-ribosylamine -> ADP + N1-(5-Phospho-D-ribosyl)glycinamide + proton + hydrogenphosphate | cytosol | 6.3.4.13 | Cellulomonas_massiliensis_MGYG_HGUT_01416__.RAST.CDS.387 | -
phosphoribosylglycinamide formyltransferase, irreversible | 10-Formyltetrahydrofolate + N1-(5-Phospho-D-ribosyl)glycinamide -> N2-Formyl-N1-(5-phospho-D-ribosyl)glycinamide + proton + 5,6,7,8-Tetrahydrofolate | cytosol | 2.1.2.2 | Cellulomonas_massiliensis_MGYG_HGUT_01416__.RAST.CDS.1682 | -
Phosphoribosylformylglycinamidine Synthase | ATP + N2-Formyl-N1-(5-phospho-D-ribosyl)glycinamide + L-glutamine + Water -> ADP + 2-(Formamido)-N1-(5-phospho-D-ribosyl)acetamidine + L-glutamate + proton + hydrogenphosphate | cytosol | 6.3.5.3 | Cellulomonas_massiliensis_MGYG_HGUT_01416__.RAST.CDS.378 and Cellulomonas_massiliensis_MGYG_HGUT_01416__.RAST.CDS.379 and Cellulomonas_massiliensis_MGYG_HGUT_01416__.RAST.CDS.336 | -
phosphoribosylaminoimidazole synthase | ATP + 2-(Formamido)-N1-(5-phospho-D-ribosyl)acetamidine -> ADP + 5-amino-1-(5-phospho-D-ribosyl)imidazole + 2 proton + hydrogenphosphate | cytosol | 6.3.3.1 | Cellulomonas_massiliensis_MGYG_HGUT_01416__.RAST.CDS.329 | -
Phosphoribosylaminoimidazole carboxylase | 5-amino-1-(5-phospho-D-ribosyl)imidazole + ATP + Bicarbonate -> 5-amino-1-(5-phospho-D-ribosyl)imidazole-4-carboxylate + ADP + proton + hydrogenphosphate | cytosol | 4.1.1.21 | Cellulomonas_massiliensis_MGYG_HGUT_01416__.RAST.CDS.1885 and Cellulomonas_massiliensis_MGYG_HGUT_01416__.RAST.CDS.1884 | -
phosphoribosylaminoimidazolesuccinocarboxamide synthase | 5-amino-1-(5-phospho-D-ribosyl)imidazole-4-carboxylate + L-aspartate + ATP -> (S)-2-[5-Amino-1-(5-phospho-D-ribosyl)imidazole-4-carboxamido]succinate + ADP + proton + hydrogenphosphate | cytosol | 6.3.2.6 | Cellulomonas_massiliensis_MGYG_HGUT_01416__.RAST.CDS.385 | -

Subsystem: Purine synthesis